# HSPA9
Organism: Homo sapiens

Predicted complexes listed under this subunit:
1. HSPA9, LONRF1, ISCU, KIF15 [hu.MAP3]